UDP-alpha-D-glucuronate biosynthesis in Rhodopila globiformis

Class: Nucleotide-sugar biosynthesis. Proteins placed by automatic annotation (unreviewed entries).

Sub-pathway: UDP-alpha-D-glucuronate from UDP-alpha-D-glucose
Step 1 of 1: UDP-glucose 6-dehydrogenase (EC 1.1.1.22). Genes: CCS01_28150 (A0A2S6MXM1)
  UDP-alpha-D-glucose + 2 NAD(+) + H2O = UDP-alpha-D-glucuronate + 2 NADH + 3 H(+) [RHEA:23596]
